Organism: Spiribacter salinus M19-40. Proteins placed by automatic annotation (unreviewed entries).

Other members. Genes: efp (SPISAL_06520, R4VPG9)

Pathway: polypeptide chain elongation (protein biosynthesis) in Spiribacter salinus M19-40.
